Clusters of the STRING functional association network
Organism: Phoenix dactylifera

Mixed, incl. SRP40, C-terminal domain, and Centromere complex assembly: LOC103701489, LOC103710512, LOC103712093, LOC103721878, LOC103696594
Preribosome, large subunit precursor, and The Brix domain is found in a number of eukaryotic proteins including SSF proteins from yeast and humans, Arabidopsis thaliana Peter Pan-like protein and several hypothetical proteins.: LOC103699750, LOC103702450, LOC103702648, LOC103703184, LOC103707283, LOC103708248, LOC103709656, LOC103714952, LOC103717411, LOC103721398
Quinolinate biosynthetic process, and Protein of unknown function (DUF4005): LOC103701507, LOC103714004, LOC103722829, LOC103699454, LOC103702505
Peptidyl-threonine dephosphorylation, and Ribosomal L18 of archaea, bacteria, mitoch. and chloroplast: LOC103696986, LOC103697058, LOC103697446, LOC103697725, LOC103701699, LOC103702334, LOC103704325, LOC103708678, LOC103709319, LOC103710111, LOC103711241, LOC103712499, LOC103712779, LOC103718665, LOC103718553, LOC103718910, LOC103718938, LOC103720021, LOC103722807, LOC103723633, LOC103706632, LOC103700895, LOC103697085
Peptidyl-threonine dephosphorylation, and Ribosomal L18 of archaea, bacteria, mitoch. and chloroplast: LOC103696986, LOC103697058, LOC103697725, LOC103702334, LOC103708678, LOC103712499, LOC103718665, LOC103718910, LOC103718938, LOC103722807, LOC103723633, LOC103706632, LOC103700895
Peptidyl-threonine dephosphorylation: LOC103702334, LOC103708678, LOC103712499, LOC103718665, LOC103718938, LOC103706632
Mixed, incl. Ribosomal L28e protein family, and Putative RNA-binding Domain in PseudoUridine synthase and Archaeosine transglycosylase: LOC103699750, LOC103702450, LOC103703184, LOC103707283, LOC103717411
Ribosomal L18 of archaea, bacteria, mitoch. and chloroplast, and Regulation of pyruvate dehydrogenase (PDH) complex: LOC103696986, LOC103697058, LOC103718910, LOC103722807, LOC103700895
Peptidyl-threonine dephosphorylation, and Serine/threonine-protein kinase: LOC103697446, LOC103701699, LOC103711241, LOC103712779, LOC103718553, LOC103720021
Proteoglycan binding, and Sieve element occlusion N-terminus: LOC103696642, LOC103714436, LOC103714438, LOC103714435, LOC103717805, LOC103709940
Domain of unknown function (DUF569), and Modified RING finger domain: LOC103712053, LOC103717427, LOC103696586, LOC103705579, LOC103698202
Major intrinsic protein, and Microtubule severing: LOC103696578, LOC103696742, LOC103698051, LOC103698653, LOC103699237, LOC103699283, LOC103700903, LOC103701169, LOC103701595, LOC103701924, LOC103703092, LOC103703765, LOC103705010, LOC103705518, LOC103705871, LOC103705938, LOC103706138, LOC103707093, LOC103707376, LOC103707369, LOC103707778, LOC103708406, LOC103708407, LOC103709449, LOC103710267, LOC103710707, LOC103711314, LOC103711467, LOC103711428, LOC103711653, LOC103711683, LOC103712203, LOC103712467, LOC103714246, LOC103714616, LOC103714795, LOC103715570, LOC103716371, LOC103716122, LOC103716402, LOC103716560, LOC103717125, LOC103717431, LOC103721035, LOC103721145, LOC103722095, LOC103722432, LOC103722716, LOC103722796, LOC103722820, LOC103723194, LOC103697969, LOC108511029, LOC103719589, LOC103706129, LOC103714467
Major intrinsic protein, and Microtubule severing: LOC103696578, LOC103696742, LOC103698051, LOC103698653, LOC103699237, LOC103700903, LOC103701169, LOC103701924, LOC103703092, LOC103703765, LOC103705010, LOC103705518, LOC103705871, LOC103705938, LOC103707093, LOC103707376, LOC103707778, LOC103708406, LOC103708407, LOC103709449, LOC103710267, LOC103710707, LOC103711314, LOC103711428, LOC103711683, LOC103712203, LOC103712467, LOC103714246, LOC103714616, LOC103714795, LOC103716371, LOC103716122, LOC103716402, LOC103716560, LOC103717125, LOC103717431, LOC103721035, LOC103721145, LOC103722095, LOC103722432, LOC103722716, LOC103722796, LOC103722820, LOC103723194, LOC103697969, LOC108511029, LOC103719589, LOC103714467
Major intrinsic protein, and Microtubule severing: LOC103696578, LOC103696742, LOC103698051, LOC103698653, LOC103699237, LOC103701169, LOC103701924, LOC103703092, LOC103703765, LOC103705010, LOC103705518, LOC103705871, LOC103705938, LOC103707093, LOC103707376, LOC103708406, LOC103708407, LOC103709449, LOC103710267, LOC103711314, LOC103711683, LOC103712203, LOC103712467, LOC103714246, LOC103714616, LOC103714795, LOC103716371, LOC103716122, LOC103716402, LOC103716560, LOC103717125, LOC103717431, LOC103721035, LOC103721145, LOC103722095, LOC103722432, LOC103722716, LOC103722796, LOC103722820, LOC103723194, LOC103697969, LOC103719589, LOC103714467
Major intrinsic protein, and Microtubule severing: LOC103696578, LOC103696742, LOC103698051, LOC103698653, LOC103701169, LOC103701924, LOC103703092, LOC103703765, LOC103705010, LOC103705518, LOC103705871, LOC103705938, LOC103709449, LOC103711314, LOC103711683, LOC103712203, LOC103712467, LOC103714246, LOC103714616, LOC103714795, LOC103716371, LOC103716402, LOC103716560, LOC103717125, LOC103717431, LOC103721035, LOC103722095, LOC103722432, LOC103722716, LOC103722820, LOC103723194, LOC103697969
Major intrinsic protein, and Microtubule severing: LOC103696578, LOC103698051, LOC103698653, LOC103701169, LOC103701924, LOC103705010, LOC103705518, LOC103705871, LOC103705938, LOC103709449, LOC103711683, LOC103712203, LOC103712467, LOC103714246, LOC103714616, LOC103714795, LOC103716371, LOC103716560, LOC103717125, LOC103717431, LOC103721035, LOC103722095, LOC103722432, LOC103722716, LOC103722820, LOC103697969
Microtubule severing, and Major intrinsic protein: LOC103696578, LOC103698051, LOC103701169, LOC103705010, LOC103705518, LOC103709449, LOC103711683, LOC103712203, LOC103714246, LOC103714616, LOC103716371, LOC103716560, LOC103717125, LOC103717431, LOC103721035, LOC103722095, LOC103722432, LOC103722716, LOC103697969
Microtubule severing, and Major intrinsic protein: LOC103696578, LOC103698051, LOC103701169, LOC103705010, LOC103709449, LOC103711683, LOC103714616, LOC103716371, LOC103716560, LOC103721035, LOC103722095, LOC103722716, LOC103697969
Microtubule severing: LOC103696578, LOC103698051, LOC103701169, LOC103709449, LOC103714616, LOC103716371, LOC103721035, LOC103722716
Major intrinsic protein: LOC103696742, LOC103703092, LOC103703765, LOC103711314, LOC103716402, LOC103723194
Major intrinsic protein, and D-ribulokinase activity: LOC103707093, LOC103707376, LOC103708406, LOC103710267, LOC103716122, LOC103722796, LOC103719589, LOC103714467
Water channel activity, and Acyl binding: LOC103699283, LOC103706138, LOC103711467, LOC103711653, LOC103715570, LOC103706129
Glycerophospholipid catabolism, and Four repeated domains in the Fasciclin I family of proteins, present in many other contexts.: LOC103700191, LOC103700508, LOC103702318, LOC103702460, LOC103703993, LOC103704880, LOC103710224, LOC103713563, LOC103716392, LOC103716887, LOC103719889, LOC103712814, LOC103719050, LOC103697380, LOC103712812
Glycerophospholipid catabolism, and glycerol-3-phosphate dehydrogenase [NAD+] activity: LOC103700191, LOC103700508, LOC103703993, LOC103710224, LOC103712814, LOC103712812
Glycerophospholipid catabolism, and Four repeated domains in the Fasciclin I family of proteins, present in many other contexts.: LOC103702460, LOC103704880, LOC103713563, LOC103719050, LOC103697380
Macromolecule depalmitoylation, and Glycerophosphodiester phosphodiesterase activity: LOC103696610, LOC103697071, LOC103697856, LOC103699823, LOC103701256, LOC103702302, LOC103703866, LOC103705375, LOC103705783, LOC103706591, LOC103707832, LOC103708094, LOC103708641, LOC103708784, LOC103712752, LOC103712877, LOC103714449, LOC103718210, LOC103718857, LOC103718840, LOC103719496, LOC103719510, LOC103721284, LOC103723277, LOC108511100, LOC103711343, LOC103695477, LOC103723598, LOC103696851, LOC103704945, LOC113462725, LOC113460922, LOC103711218
Macromolecule depalmitoylation, and Glycerophosphodiester phosphodiesterase activity: LOC103696610, LOC103697071, LOC103697856, LOC103701256, LOC103703866, LOC103705783, LOC103706591, LOC103707832, LOC103708094, LOC103708641, LOC103708784, LOC103712752, LOC103712877, LOC103714449, LOC103718210, LOC103718857, LOC103719510, LOC103721284, LOC103723277, LOC108511100, LOC103695477, LOC103723598, LOC103704945, LOC113462725, LOC113460922, LOC103711218
Macromolecule depalmitoylation, and Glycerophosphodiester phosphodiesterase activity: LOC103697856, LOC103701256, LOC103703866, LOC103705783, LOC103707832, LOC103708094, LOC103708641, LOC103708784, LOC103712877, LOC103718210, LOC103718857, LOC103719510, LOC103721284, LOC103723277, LOC108511100, LOC103695477, LOC103723598, LOC113462725, LOC113460922, LOC103711218
Protein depalmitoylation, and Glycerophosphodiester phosphodiesterase activity: LOC103697856, LOC103701256, LOC103703866, LOC103707832, LOC103708094, LOC103708784, LOC103718210, LOC103718857, LOC103721284, LOC103695477, LOC103711218
Glycerophosphodiester phosphodiesterase activity: LOC103697856, LOC103707832, LOC103708094, LOC103718210, LOC103711218
Mixed, incl. Palmitoyl hydrolase activity, and Intermediate filament: LOC103705783, LOC103708641, LOC103712877, LOC103719510, LOC103723598, LOC113462725, LOC113460922
Mixed, incl. The Brix domain is found in a number of eukaryotic proteins including SSF proteins from yeast and humans, Arabidopsis thaliana Peter Pan-like protein and several hypothetical proteins., and Nucleolar protein,Nop52: LOC103700009, LOC103701056, LOC103702777, LOC103707235, LOC103714080, LOC103715292, LOC103711394
Mixed, incl. EF-hand domain pair, and Phagocytic vesicle: LOC103697156, LOC103701085, LOC103705438, LOC103709406, LOC103710449, LOC103720337, LOC103722591, LOC103703340, LOC103717244, LOC103715888
EF-hand domain pair, and Phagocytic vesicle: LOC103705438, LOC103709406, LOC103710449, LOC103703340, LOC103715888
Mixed, incl. Zinc-ribbon, and Ataxin-2 C-terminal region: LOC103697156, LOC103701085, LOC103720337, LOC103722591, LOC103717244
Mixed, incl. SPX domain, and Inorganic phosphate transmembrane transporter activity: LOC103698346, LOC103698884, LOC103698989, LOC103699527, LOC103699545, LOC103700667, LOC103701961, LOC103703897, LOC103704065, LOC103704669, LOC103705451, LOC103706932, LOC103708146, LOC103708749, LOC103709500, LOC103709655, LOC103709850, LOC103711845, LOC103713471, LOC103714892, LOC103715419, LOC103716094, LOC103716313, LOC103717579, LOC103717582, LOC103717836, LOC103717869, LOC103719047, LOC103721346, LOC103723345, LOC103702375, LOC103703618, LOC103707247, LOC103711120, LOC103719440, LOC103721227, LOC103723960, LOC103695499, LOC113461105, LOC113462363, LOC103702227
Mixed, incl. Inorganic phosphate transmembrane transporter activity, and CorA-like Mg2+ transporter protein: LOC103698989, LOC103699545, LOC103704065, LOC103704669, LOC103705451, LOC103708146, LOC103709850, LOC103717579, LOC103717582, LOC103717869, LOC103719047, LOC103721346, LOC103723345, LOC103703618, LOC103711120, LOC103719440, LOC103721227, LOC103723960, LOC103695499, LOC113461105, LOC103702227
Mixed, incl. CorA-like Mg2+ transporter protein, and Inorganic phosphate transmembrane transporter activity: LOC103698989, LOC103699545, LOC103705451, LOC103708146, LOC103709850, LOC103717579, LOC103717582, LOC103719047, LOC103721346, LOC103723345, LOC103703618, LOC103719440, LOC103721227, LOC103723960, LOC113461105, LOC103702227
Mixed, incl. Phosphate ion transport, and Citrate transporter: LOC103698989, LOC103699545, LOC103708146, LOC103717579, LOC103717582, LOC103719047, LOC103719440, LOC103721227, LOC103723960, LOC113461105, LOC103702227
Citrate transporter, and Phosphate ion transport: LOC103708146, LOC103717579, LOC103719047, LOC103721227, LOC103723960
